N-acetylmuramate degradation in Lactobacillus pasteurii DSM 23907 = CRBIP 24.76

Class: Amino-sugar metabolism. Proteins placed by automatic annotation (unreviewed entries).

Member: N-acetylmuramic acid 6-phosphate etherase (EC 4.2.1.126). Genes: murQ (BN53_01370, I7JXL9)
  N-acetyl-D-muramate 6-phosphate + H2O = N-acetyl-D-glucosamine 6-phosphate + (R)-lactate [RHEA:26410]
